EMBL GEMs Variovorax soli NBRC 106424: Reactions with no subsystem
Organism: Variovorax soli NBRC 106424
19 reactions and 12 genes.

1. Alcohol dehydrogenase (propanol), EC 1.1.1.202
   NAD+ + 1-Propanol <-> H+ + NADH + Propanal  (cytosol)
   Genes: WP_068644482.1

2. CYSS2, EC 2.5.1.47
   O-Acetyl-L-serine + Thiosulfate -> Acetate + S-Sulfo-L-cysteine  (cytosol)
   Genes: WP_068640860.1

3. Cysteine transaminase irreversible, EC 2.6.1.3
   L-Glutamate + Mercaptopyruvate -> 2-Oxoglutarate + L-Cysteine  (cytosol)
   Genes: WP_068643339.1

4. Cysteine lyase (nadph)
   L-Cysteine + H+ + NADPH -> L-Alanine + Hydrogen sulfide + NADP+  (cytosol)
   Genes: WP_084242056.1

5. Biomass reaction
   0.000215957 10-Formyltetrahydrofolate + 0.497466 L-Alanine + 0.000215957 S-Adenosyl-L-methionine + 0.286451 L-Arginine + 0.233442 L-Asparagine + 0.233442 L-Aspartate + 52.4155 ATP + 0.00504062 Calcium + 0.00504062 Chloride + 0.000557809 CoA + 9.68419e-05 Co2+ + 0.129292 CTP + 0.000686609 Cu2+ + 0.0886878 L-Cysteine + 0.0253397 DATP + 0.0261638 DCTP + 0.0261638 DGTP + 0.0253397 DTTP + 0.000215957 FAD + 0.00650293 Fe2+ + 0.00756142 Fe3+ + 0.254849 L-Glutamine + 0.254849 L-Glutamate + 0.59329 Glycine + 0.208303 GTP + 47.0666 H2O + 0.0917461 L-Histidine + 0.281354 L-Isoleucine + 0.189029 Potassium + 0.436303 L-Leucine + 0.332324 L-Lysine + 0.148832 L-Methionine + 0.00840103 Magnesium + 0.000215957 5,10-Methylenetetrahydrofolate + 0.000669178 Mn2+ + 9.68419e-05 Menaquinol 8 + 0.00177318 NAD+ + 0.000432883 NADP+ + 0.179414 L-Phenylalanine + 0.214074 L-Proline + 0.000215957 Pyridoxal 5'-phosphate + 0.000215957 Riboflavin + 0.208977 L-Serine + 0.004201 Sulfate + 0.000215957 5,6,7,8-Tetrahydrofolate + 0.000215957 Thiamine diphosphate + 0.245675 L-Threonine + 0.0550478 L-Tryptophan + 0.133541 L-Tyrosine + 0.0968419 Undecaprenyl-diphospho-N-acetylmuramoyl-(N-acetylglucosamine)-L-ala-D-glu-meso-2,6-diaminopimeloyl-D-ala-D-ala + 0.139553 UTP + 0.409798 L-Valine + 0.000330231 Zinc -> 52.2462 ADP + 52.2462 H+ + 52.242 Phosphate + 0.749462 Diphosphate  (cytosol)

6. 3 hydroxyacyl CoA dehydratase  3 hydroxydodecanoyl CoA
   (S)-3-Hydroxydodecanoyl-CoA <-> H2O + Trans Dodec 2 enoyl CoA  (cytosol)
   Genes: WP_068644616.1

7. NAD(P)H-flavin oxidoreductase, EC 1.5.1.39
   Reduced FMN + NADP+ -> FMN + H+ + NADPH  (cytosol)
   Genes: WP_068645219.1

8. Glutaredoxin reductase, EC 1.8.4.2
   Glutaredoxin (oxidized) + 2 Reduced glutathione -> Glutaredoxin (reduced) + Oxidized glutathione  (cytosol)
   Genes: WP_068640652.1 or WP_068640689.1

9. 3 hydroxyacyl CoA dehydrogenase  acetoacetyl CoA
   Acetoacetyl-CoA + H+ + NADH <-> NAD+ + S 3 Hydroxybutyryl CoA  (cytosol)
   Genes: WP_068643638.1

10. 3 hydroxyacyl CoA dehydratase  3 hydroxybutanoyl CoA
   S 3 Hydroxybutyryl CoA <-> Crotonoyl-CoA + H2O  (cytosol)
   Genes: WP_068644616.1

11. HOPNTAL3, EC 4.1.3.39
   4-Hydroxy-2-oxopentanoate -> Acetaldehyde + Pyruvate  (cytosol)

12. 3-ketoacyl-CoA thiolase, EC 2.3.1.9
   3-Oxohexanoyl-CoA + CoA -> Acetyl-CoA + Butanoyl-CoA  (cytosol)
   Genes: WP_068642352.1 or WP_068644218.1

13. Hydroxymethylglutaryl CoA synthase (ir), EC 2.3.3.10
   Acetoacetyl-CoA + Acetyl-CoA + H2O -> CoA + H+ + Hydroxymethylglutaryl CoA  (cytosol)

14. 3-ketoacyl-CoA thiolase, EC 2.3.1.9
   3-Oxooctanoyl-CoA + CoA -> Acetyl-CoA + Hexanoyl-CoA (n-C6:0CoA)  (cytosol)
   Genes: WP_068644218.1

15. 3-ketoacyl-CoA thiolase, EC 2.3.1.9
   3-Oxodecanoyl-CoA + CoA -> Acetyl-CoA + Octanoyl-CoA (n-C8:0CoA)  (cytosol)
   Genes: WP_068644218.1

16. 3-ketoacyl-CoA thiolase, EC 2.3.1.9
   3-Oxododecanoyl-CoA + CoA -> Acetyl-CoA + Decanoyl-CoA (n-C10:0CoA)  (cytosol)
   Genes: WP_068644218.1

17. 3-ketoacyl-CoA thiolase, EC 2.3.1.9
   3-Oxotetradecanoyl-CoA + CoA -> Acetyl-CoA + Dodecanoyl-CoA (n-C12:0CoA)  (cytosol)
   Genes: WP_068644218.1

18. 3-ketoacyl-CoA thiolase, EC 2.3.1.9
   3-Oxohexadecanoyl-CoA + CoA -> Acetyl-CoA + Tetradecanoyl-CoA (n-C14:0CoA)  (cytosol)
   Genes: WP_068644218.1

19. Phosphoglycerate mutase, EC 5.4.2.12
   3-Phospho-D-glycerate <-> D-Glycerate 2-phosphate  (cytosol)
   Genes: WP_068640177.1

Genes: WP_068644482.1, WP_084242056.1, WP_068640860.1, WP_068643339.1, WP_068644616.1, WP_068645219.1, WP_068640652.1, WP_068640689.1, WP_068643638.1, WP_068642352.1, WP_068644218.1, WP_068640177.1